Spermidine biosynthesis in Enterococcus sulfureus ATCC 49903

Class: Amine and polyamine biosynthesis. Proteins placed by automatic annotation (unreviewed entries).

Sub-pathway: spermidine from putrescine
Step 1 of 1: spermidine synthase (EC 2.5.1.16). Genes: speE (I573_00776, S0PBF4)
  S-adenosyl 3-(methylsulfanyl)propylamine + putrescine = S-methyl-5'-thioadenosine + spermidine + H(+) [RHEA:12721]
